A KEGG organism pathway
Organism: Nocardia iowensis (Prokaryotes > Bacteria > Actinomycetota > Nocardia)
Genes are placed on KEGG's reference pathway by orthology. The organism may not use every step.

[Genes]
- KV110_09565: translation initiation factor IF-2 N-terminal domain-containing protein [K08300; EC 3.1.26.12]
- eno (KV110_36105): phosphopyruvate hydratase [K01689; EC 4.2.1.11]
- KV110_29425: polyribonucleotide nucleotidyltransferase [K00962; EC 2.7.7.8]
- KV110_34505: DEAD/DEAH box helicase [K05592; EC 5.6.2.7]
- KV110_09745: ATP-dependent DNA helicase [K03654; EC 5.6.2.4]
- recQ (KV110_32840): DNA helicase RecQ [K03654; EC 5.6.2.4]
- rho (KV110_06775): transcription termination factor Rho [K03628]
- rho (KV110_31435): transcription termination factor Rho [K03628]
- KV110_29235: ribonuclease J [K12574; EC 3.1.-.-]
- dnaK (KV110_39410): molecular chaperone DnaK [K04043]
- groL (KV110_05670): chaperonin GroEL [K04077; EC 5.6.1.7]
- groL (KV110_38720): chaperonin GroEL [K04077; EC 5.6.1.7]
- KV110_30590: RNA degradosome polyphosphate kinase [K00937; EC 2.7.4.1]
- KV110_41190: CCA tRNA nucleotidyltransferase [K00970; EC 2.7.7.19]

This pathway is RNA degradation - Nocardia iowensis.
KEGG pathway nie03018
Class: Genetic Information Processing > Folding, sorting and degradation

The correct processing, quality control and turnover of cellular RNA molecules are critical to many aspects in the expression of genetic information. In eukaryotes, two major pathways of mRNA decay exist and both pathways are initiated by poly(A) shortening of the mRNA. In the 5' to 3' pathway, this is followed by decapping which then permits the 5' to 3' exonucleolytic degradation of transcripts. In the 3' to 5' pathway, the exosome, a large multisubunit complex, plays a key role. The exosome exists in archaeal cells, too. In bacteria, endoribonuclease E, a key enzyme involved in RNA decay and processing, organizes a protein complex called degradosome. RNase E or R interacts with the phosphate-dependent exoribonuclease polynucleotide phosphorylase, DEAD-box helicases, and additional factors in the RNA-degrading complex.
